# O-Antigen repeat unit biosynthesis - Mammaliicoccus sciuri
KEGG pathway sscu00542
Organism: Mammaliicoccus sciuri (Prokaryotes > Bacteria > Bacilli > Mammaliicoccus)
Projected from a reference pathway through KEGG orthologs, so not all of it need apply to this organism.
Class: Metabolism > Glycan biosynthesis and metabolism

O-antigen is a repetitive glycan polymer synthesized as the most variable part in the lipopolysaccharide (LPS) biosynthesis (map00541). Structural diversity of O-antigen repeat units results from genetic diversity as summarized here for completely sequenced Escherichia coli genomes, many of which are for pathogenic strains.

## Genes
- CEP64_09685: undecaprenyl/decaprenyl-phosphate alpha-N-acetylglucosaminyl 1-phosphate transferase [K02851; EC 2.7.8.33, 2.7.8.35]
